Organism: Selaginella moellendorffii
Source: MapMan bin assignment (PLAZA 5.0)

EC_1 oxidoreductases (428):
SMO361G0172, SMO194G0027, SMO356G0131, SMO134G0175, SMO347G0463, SMO367G1293, SMO347G0650, SMO114G0060, SMO364G0286, SMO117G0337, SMO116G0395, SMO165G0055, SMO361G0186, SMO347G0139, SMO203G0001, SMO203G0133, SMO118G0022, SMO367G0173, SMO116G0233, SMO118G0332, SMO134G0023, SMO361G0503, SMO200G0183, SMO337G0072, SMO265G0005,
SMO347G0467, SMO137G0106, SMO114G0138, SMO171G0029, SMO196G0142, SMO351G0112, SMO111G0045, SMO231G0004, SMO358G0184, SMO117G0272, SMO169G0311, SMO347G0618, SMO361G0387, SMO229G0013, SMO347G0102, SMO134G0276, SMO358G0558, SMO202G0007, SMO301G0058, SMO331G0034, SMO229G0039, SMO239G0175, SMO141G0015, SMO347G0141, SMO134G0220,
SMO351G0101, SMO329G0057, SMO358G0352, SMO351G0532, SMO200G0073, SMO143G0132, SMO228G0120, SMO201G0010, SMO232G0009, SMO169G0162, SMO235G0050, SMO201G0009, SMO367G1043, SMO236G0053, SMO235G0018, SMO143G0213, SMO296G0018, SMO362G0003, SMO114G0105, SMO232G0075, SMO351G0183, SMO353G0283, SMO201G0053, SMO367G0411, SMO304G0129,
SMO364G0424, SMO118G0547, SMO119G0143, SMO356G0653, SMO011G0043, SMO361G0733, SMO194G0011, SMO353G0020, SMO146G0234, SMO232G0135, SMO192G0015, SMO347G0276, SMO302G0047, SMO351G0140, SMO115G0002, SMO203G0273, SMO364G0704, SMO144G0215, SMO351G0360, SMO367G0060, SMO326G0001, SMO116G0218, SMO230G0045, SMO196G0264, SMO367G0135,
SMO314G0001, SMO230G0019, SMO198G0106, SMO112G0027, SMO356G0747, SMO356G0096, SMO117G0133, SMO329G0087, SMO343G0094, SMO174G0217, SMO119G0214, SMO239G0094, SMO169G0067, SMO169G0294, SMO137G0141, SMO114G0112, SMO347G0524, SMO367G0036, SMO142G0039, SMO181G0031, SMO119G0348, SMO347G0640, SMO166G0003, SMO147G0007, SMO174G0192,
SMO145G0163, SMO239G0133, SMO239G0042, SMO112G0060, SMO275G0015, SMO361G0041, SMO364G0697, SMO114G0041, SMO134G0234, SMO118G0532, SMO235G0052, SMO235G0004, SMO347G0246, SMO143G0178, SMO358G0415, SMO364G0471, SMO329G0002, SMO292G0010, SMO358G0531, SMO119G0440, SMO200G0251, SMO144G0059, SMO356G0167, SMO265G0013, SMO116G0169,
SMO364G0014, SMO348G0039, SMO165G0023, SMO361G0150, SMO117G0030, SMO367G0142, SMO331G0046, SMO347G0011, SMO334G0105, SMO361G0510, SMO147G0220, SMO119G0370, SMO230G0103, SMO358G0169, SMO263G0006, SMO229G0030, SMO200G0154, SMO117G0365, SMO230G0087, SMO337G0111, SMO358G0396, SMO358G0622, SMO367G1198, SMO347G0551, SMO364G0090,
SMO364G0956, SMO235G0034, SMO353G0302, SMO119G0308, SMO164G0028, SMO201G0207, SMO195G0015, SMO356G0261, SMO169G0157, SMO340G0164, SMO367G0057, SMO353G0022, SMO367G1086, SMO201G0165, SMO327G0041, SMO358G0635, SMO343G0119, SMO196G0046, SMO367G1097, SMO302G0040, SMO116G0369, SMO302G0021, SMO367G1287, SMO361G0257, SMO115G0334,
SMO337G0066, SMO239G0148, SMO361G0127, SMO327G0010, SMO116G0411, SMO172G0155, SMO164G0221, SMO353G0016, SMO266G0092, SMO199G0111, SMO145G0252, SMO197G0022, SMO239G0168, SMO172G0177, SMO340G0103, SMO166G0073, SMO201G0033, SMO361G0542, SMO118G0554, SMO049G0001, SMO358G0341, SMO367G0871, SMO196G0081, SMO271G0169, SMO361G0697,
SMO114G0012, SMO347G0334, SMO202G0047, SMO167G0078, SMO202G0082, SMO116G0431, SMO343G0122, SMO358G0684, SMO230G0044, SMO143G0199, SMO274G0012, SMO196G0143, SMO351G0099, SMO234G0077, SMO115G0352, SMO202G0079, SMO356G0359, SMO367G0760, SMO351G0591, SMO347G0260, SMO364G0227, SMO199G0017, SMO358G0103, SMO116G0002, SMO230G0014,
SMO020G0001, SMO169G0189, SMO118G0008, SMO364G0468, SMO361G0523, SMO361G0345, SMO196G0109, SMO235G0023, SMO367G1115, SMO367G0083, SMO118G0126, SMO231G0037, SMO143G0193, SMO361G0755, SMO239G0093, SMO361G0340, SMO358G0109, SMO361G0820, SMO356G0240, SMO169G0066, SMO347G0568, SMO358G0657, SMO268G0051, SMO169G0011, SMO117G0295,
SMO199G0122, SMO244G0041, SMO340G0321, SMO236G0077, SMO118G0497, SMO118G0417, SMO361G0770, SMO364G0130, SMO203G0073, SMO358G0594, SMO117G0264, SMO246G0026, SMO361G0702, SMO347G0316, SMO202G0066, SMO331G0042, SMO145G0149, SMO235G0001, SMO118G0353, SMO347G0400, SMO200G0051, SMO263G0010, SMO115G0348, SMO200G0217, SMO143G0127,
SMO196G0060, SMO117G0106, SMO329G0004, SMO358G0302, SMO340G0269, SMO351G0131, SMO118G0219, SMO343G0052, SMO114G0081, SMO115G0043, SMO203G0131, SMO367G0010, SMO356G0047, SMO115G0107, SMO200G0127, SMO172G0208, SMO364G0679, SMO329G0039, SMO169G0274, SMO147G0312, SMO234G0046, SMO364G0350, SMO351G0627, SMO143G0195, SMO134G0213,
SMO201G0092, SMO177G0019, SMO196G0124, SMO118G0343, SMO234G0063, SMO265G0039, SMO364G0115, SMO367G0278, SMO367G0730, SMO169G0208, SMO232G0012, SMO230G0028, SMO198G0009, SMO239G0106, SMO364G0189, SMO118G0540, SMO202G0061, SMO361G0670, SMO118G0507, SMO143G0021, SMO199G0117, SMO367G0674, SMO147G0422, SMO013G0016, SMO304G0016,
SMO353G0226, SMO201G0122, SMO361G0060, SMO146G0047, SMO336G0003, SMO163G0064, SMO367G0547, SMO358G0660, SMO118G0240, SMO114G0143, SMO331G0057, SMO118G0250, SMO196G0082, SMO367G0509, SMO334G0097, SMO347G0217, SMO128G0013, SMO145G0246, SMO337G0112, SMO347G0617, SMO199G0109, SMO202G0074, SMO114G0071, SMO115G0145, SMO141G0110,
SMO239G0017, SMO364G0865, SMO192G0026, SMO134G0090, SMO116G0253, SMO352G0095, SMO271G0116, SMO117G0158, SMO116G0470, SMO364G0235, SMO119G0310, SMO147G0043, SMO164G0125, SMO114G0005, SMO358G0365, SMO119G0514, SMO361G0754, SMO341G0024, SMO336G0017, SMO143G0291, SMO361G0723, SMO115G0080, SMO367G1029, SMO331G0010, SMO263G0002,
SMO143G0286, SMO265G0007, SMO235G0065, SMO238G0033, SMO358G0547, SMO172G0058, SMO331G0077, SMO001G0024, SMO351G0135, SMO013G0015, SMO236G0085, SMO364G0793, SMO340G0137, SMO340G0035, SMO172G0103, SMO351G0527, SMO356G0546, SMO117G0157, SMO134G0114, SMO165G0066, SMO358G0720, SMO234G0089, SMO351G0050, SMO201G0007, SMO169G0255,
SMO367G0298, SMO301G0032, SMO114G0070

EC_2 transferases (686):
SMO351G0416 SMO239G0123 SMO367G0539 SMO367G0326 SMO327G0034 SMO351G0541 SMO137G0318 SMO143G0041 SMO203G0005 SMO351G0074 SMO171G0019 SMO351G0232 SMO196G0069 SMO272G0026 SMO361G0098 SMO235G0053 SMO365G0047 SMO364G0320 SMO194G0020 SMO244G0072 SMO196G0278 SMO340G0136 SMO141G0082 SMO145G0136 SMO361G0714
SMO115G0287 SMO195G0003 SMO001G0005 SMO164G0239 SMO111G0018 SMO137G0364 SMO367G0896 SMO329G0031 SMO147G0344 SMO228G0045 SMO137G0107 SMO228G0189 SMO137G0326 SMO231G0025 SMO117G0113 SMO201G0130 SMO201G0196 SMO238G0016 SMO117G0051 SMO115G0018 SMO304G0085 SMO343G0158 SMO361G0680 SMO361G0656 SMO361G0548
SMO302G0045 SMO239G0059 SMO137G0172 SMO173G0020 SMO361G0342 SMO144G0023 SMO201G0031 SMO338G0031 SMO146G0379 SMO170G0057 SMO356G0634 SMO119G0057 SMO203G0185 SMO240G0027 SMO367G1307 SMO340G0252 SMO353G0247 SMO116G0216 SMO361G0663 SMO147G0212 SMO361G0225 SMO164G0108 SMO217G0020 SMO364G0455 SMO116G0076
SMO117G0342 SMO356G0407 SMO137G0385 SMO271G0097 SMO341G0016 SMO302G0036 SMO361G0296 SMO016G0001 SMO337G0067 SMO167G0087 SMO203G0112 SMO353G0078 SMO116G0152 SMO111G0081 SMO145G0263 SMO308G0019 SMO244G0034 SMO340G0316 SMO281G0019 SMO356G0663 SMO172G0227 SMO111G0156 SMO173G0026 SMO198G0080 SMO164G0188
SMO364G0396 SMO293G0018 SMO147G0166 SMO327G0019 SMO307G0017 SMO169G0187 SMO347G0462 SMO356G0169 SMO356G0662 SMO201G0016 SMO115G0173 SMO340G0194 SMO118G0407 SMO197G0079 SMO271G0038 SMO351G0408 SMO137G0053 SMO173G0005 SMO146G0329 SMO367G1265 SMO340G0234 SMO119G0242 SMO111G0205 SMO273G0013 SMO118G0251
SMO111G0039 SMO335G0022 SMO351G0306 SMO217G0007 SMO367G0367 SMO147G0334 SMO361G0719 SMO351G0093 SMO266G0047 SMO230G0064 SMO340G0068 SMO119G0400 SMO351G0193 SMO201G0103 SMO145G0298 SMO118G0551 SMO327G0035 SMO147G0010 SMO146G0057 SMO146G0385 SMO301G0019 SMO174G0017 SMO116G0112 SMO347G0416 SMO364G0940
SMO011G0021 SMO164G0144 SMO361G0724 SMO173G0085 SMO351G0320 SMO119G0346 SMO174G0039 SMO351G0626 SMO364G0670 SMO137G0080 SMO228G0160 SMO165G0104 SMO364G0822 SMO365G0064 SMO164G0042 SMO009G0009 SMO174G0005 SMO361G0434 SMO337G0039 SMO358G0467 SMO117G0256 SMO169G0141 SMO139G0036 SMO269G0011 SMO111G0177
SMO353G0279 SMO145G0295 SMO352G0071 SMO200G0078 SMO347G0041 SMO146G0030 SMO174G0143 SMO238G0019 SMO258G0001 SMO367G0817 SMO361G0010 SMO139G0005 SMO334G0042 SMO196G0195 SMO196G0090 SMO276G0018 SMO351G0233 SMO367G0676 SMO334G0037 SMO171G0056 SMO351G0639 SMO181G0030 SMO272G0019 SMO142G0027 SMO176G0020
SMO351G0359 SMO230G0010 SMO352G0012 SMO116G0466 SMO201G0047 SMO347G0093 SMO361G0482 SMO164G0112 SMO271G0062 SMO139G0086 SMO364G0488 SMO353G0400 SMO143G0311 SMO116G0242 SMO364G0172 SMO269G0029 SMO192G0021 SMO351G0335 SMO353G0096 SMO351G0583 SMO067G0004 SMO367G0018 SMO361G0205 SMO304G0075 SMO244G0019
SMO171G0145 SMO331G0020 SMO200G0179 SMO347G0536 SMO234G0004 SMO347G0596 SMO137G0145 SMO361G0802 SMO337G0063 SMO329G0024 SMO203G0147 SMO361G0784 SMO180G0013 SMO272G0025 SMO364G0953 SMO356G0501 SMO347G0647 SMO367G0090 SMO203G0110 SMO174G0031 SMO117G0038 SMO367G0012 SMO118G0506 SMO367G0303 SMO358G0731
SMO143G0095 SMO134G0167 SMO340G0279 SMO365G0076 SMO292G0003 SMO116G0006 SMO341G0012 SMO364G0781 SMO119G0248 SMO141G0202 SMO164G0045 SMO356G0439 SMO119G0464 SMO361G0649 SMO351G0270 SMO118G0199 SMO116G0058 SMO119G0016 SMO196G0076 SMO364G0885 SMO201G0115 SMO367G0611 SMO269G0002 SMO307G0012 SMO236G0105
SMO115G0068 SMO196G0107 SMO200G0242 SMO351G0385 SMO367G0163 SMO356G0577 SMO111G0138 SMO351G0119 SMO236G0100 SMO340G0140 SMO273G0056 SMO361G0365 SMO111G0125 SMO361G0672 SMO263G0019 SMO340G0055 SMO361G0293 SMO338G0042 SMO361G0416 SMO351G0590 SMO351G0328 SMO165G0182 SMO272G0013 SMO343G0055 SMO116G0296
SMO351G0631 SMO367G0642 SMO364G0701 SMO367G1170 SMO361G0788 SMO124G0004 SMO163G0031 SMO351G0333 SMO231G0041 SMO353G0138 SMO036G0003 SMO351G0400 SMO147G0206 SMO164G0090 SMO358G0248 SMO367G0661 SMO364G0156 SMO117G0034 SMO361G0453 SMO365G0032 SMO146G0091 SMO196G0116 SMO167G0084 SMO361G0589 SMO270G0049
SMO351G0287 SMO358G0644 SMO115G0106 SMO270G0137 SMO119G0052 SMO141G0162 SMO231G0048 SMO344G0005 SMO361G0753 SMO165G0163 SMO170G0047 SMO367G0557 SMO301G0018 SMO174G0072 SMO118G0054 SMO171G0037 SMO145G0274 SMO146G0369 SMO146G0013 SMO361G0166 SMO163G0043 SMO186G0003 SMO347G0419 SMO361G0539 SMO009G0005
SMO302G0035 SMO199G0044 SMO111G0222 SMO230G0030 SMO147G0022 SMO201G0162 SMO172G0205 SMO117G0359 SMO361G0612 SMO147G0167 SMO160G0009 SMO115G0199 SMO234G0012 SMO145G0207 SMO351G0526 SMO146G0175 SMO347G0096 SMO340G0162 SMO356G0092 SMO217G0012 SMO111G0103 SMO300G0023 SMO111G0180 SMO006G0001 SMO116G0123
SMO302G0034 SMO347G0280 SMO361G0057 SMO358G0054 SMO163G0004 SMO136G0003 SMO339G0012 SMO200G0067 SMO364G0278 SMO147G0086 SMO234G0033 SMO361G0511 SMO347G0505 SMO147G0017 SMO364G0504 SMO147G0390 SMO147G0372 SMO117G0360 SMO361G0398 SMO330G0001 SMO200G0008 SMO274G0047 SMO364G0836 SMO111G0069 SMO351G0043
SMO147G0008 SMO356G0498 SMO361G0070 SMO259G0022 SMO276G0013 SMO134G0240 SMO343G0114 SMO134G0267 SMO165G0073 SMO356G0072 SMO364G0790 SMO364G0475 SMO358G0565 SMO306G0043 SMO334G0015 SMO236G0122 SMO347G0464 SMO200G0134 SMO143G0147 SMO200G0007 SMO328G0032 SMO271G0155 SMO164G0180 SMO361G0520 SMO184G0009
SMO111G0137 SMO164G0189 SMO276G0033 SMO181G0028 SMO171G0026 SMO356G0660 SMO361G0009 SMO358G0502 SMO011G0003 SMO367G0736 SMO361G0178 SMO143G0276 SMO176G0017 SMO271G0027 SMO234G0080 SMO347G0387 SMO327G0029 SMO351G0595 SMO111G0197 SMO361G0258 SMO351G0310 SMO358G0513 SMO364G0033 SMO327G0038 SMO146G0225
SMO364G0003 SMO340G0229 SMO203G0216 SMO169G0101 SMO199G0023 SMO201G0177 SMO328G0011 SMO164G0032 SMO351G0619 SMO180G0015 SMO146G0242 SMO115G0218 SMO361G0502 SMO147G0352 SMO141G0280 SMO347G0451 SMO361G0164 SMO271G0147 SMO118G0545 SMO287G0001 SMO361G0024 SMO367G0122 SMO171G0018 SMO329G0056 SMO196G0145
SMO198G0077 SMO137G0032 SMO230G0011 SMO192G0017 SMO353G0014 SMO180G0007 SMO171G0138 SMO076G0003 SMO145G0123 SMO351G0658 SMO196G0242 SMO351G0369 SMO153G0009 SMO271G0028 SMO339G0006 SMO118G0333 SMO361G0616 SMO361G0738 SMO266G0095 SMO016G0002 SMO269G0007 SMO040G0001 SMO196G0104 SMO116G0222 SMO351G0209
SMO347G0632 SMO196G0227 SMO273G0010 SMO205G0013 SMO004G0014 SMO119G0372 SMO196G0230 SMO351G0288 SMO198G0054 SMO199G0062 SMO200G0050 SMO266G0052 SMO115G0034 SMO338G0041 SMO116G0232 SMO367G0779 SMO118G0449 SMO201G0216 SMO176G0012 SMO353G0106 SMO201G0109 SMO228G0192 SMO304G0078 SMO353G0195 SMO203G0234
SMO132G0005 SMO146G0244 SMO351G0017 SMO111G0214 SMO307G0048 SMO201G0023 SMO351G0564 SMO347G0605 SMO239G0176 SMO111G0106 SMO356G0272 SMO351G0253 SMO358G0566 SMO353G0369 SMO340G0239 SMO116G0040 SMO200G0241 SMO200G0010 SMO111G0086 SMO365G0008 SMO232G0136 SMO367G0017 SMO365G0081 SMO361G0229 SMO118G0110
SMO143G0288 SMO203G0196 SMO250G0008 SMO143G0110 SMO236G0072 SMO077G0007 SMO347G0397 SMO180G0026 SMO139G0137 SMO353G0100 SMO351G0451 SMO353G0098 SMO226G0010 SMO011G0036 SMO201G0128 SMO116G0149 SMO340G0017 SMO174G0011 SMO235G0057 SMO142G0064 SMO361G0318 SMO146G0319 SMO361G0540 SMO364G0831 SMO361G0140
SMO288G0017 SMO302G0023 SMO174G0138 SMO361G0331 SMO367G0319 SMO142G0024 SMO361G0180 SMO111G0134 SMO361G0440 SMO347G0118 SMO364G0829 SMO198G0032 SMO327G0024 SMO348G0022 SMO004G0027 SMO358G0584 SMO132G0010 SMO118G0147 SMO361G0492 SMO367G0208 SMO118G0484 SMO142G0073 SMO361G0189 SMO200G0141 SMO117G0356
SMO234G0010 SMO147G0387 SMO200G0080 SMO271G0153 SMO200G0013 SMO111G0144 SMO364G0798 SMO180G0009 SMO201G0236 SMO203G0106 SMO337G0026 SMO356G0276 SMO356G0544 SMO351G0622 SMO118G0185 SMO200G0160 SMO358G0235 SMO201G0002 SMO364G0347 SMO353G0338 SMO115G0227 SMO272G0014 SMO298G0037 SMO165G0156 SMO356G0639
SMO270G0054 SMO358G0074 SMO137G0235 SMO353G0240 SMO115G0319 SMO201G0225 SMO199G0008 SMO347G0196 SMO340G0301 SMO361G0289 SMO367G1229 SMO328G0013 SMO275G0024 SMO118G0446 SMO174G0264 SMO200G0045 SMO147G0021 SMO174G0117 SMO174G0104 SMO176G0010 SMO203G0256 SMO143G0038 SMO364G0022 SMO067G0005 SMO169G0074
SMO111G0196 SMO358G0596 SMO201G0049 SMO200G0202 SMO361G0061 SMO356G0226 SMO119G0075 SMO327G0039 SMO358G0043 SMO145G0226 SMO199G0089 SMO198G0062 SMO351G0537 SMO348G0083 SMO364G0663 SMO361G0187 SMO308G0073 SMO352G0051 SMO013G0003 SMO353G0133 SMO329G0063 SMO201G0088 SMO111G0188 SMO246G0016 SMO146G0222
SMO343G0063 SMO308G0003 SMO275G0019 SMO176G0011 SMO351G0514 SMO203G0020 SMO245G0022 SMO335G0005 SMO275G0018 SMO117G0351 SMO146G0160

EC_3 hydrolases (180):
SMO142G0068, SMO361G0426, SMO174G0027, SMO201G0224, SMO367G0494, SMO358G0710, SMO356G0676, SMO119G0111, SMO270G0013, SMO174G0001, SMO118G0224, SMO116G0318, SMO367G0377, SMO353G0328, SMO147G0041, SMO140G0115, SMO356G0041, SMO118G0004, SMO163G0095, SMO356G0363, SMO364G0186, SMO328G0024, SMO347G0498, SMO200G0048, SMO171G0045,
SMO119G0119, SMO118G0231, SMO367G0484, SMO141G0151, SMO174G0166, SMO143G0002, SMO356G0718, SMO353G0220, SMO119G0475, SMO268G0026, SMO347G0435, SMO111G0082, SMO367G0713, SMO115G0262, SMO353G0409, SMO147G0048, SMO343G0025, SMO116G0166, SMO347G0657, SMO361G0246, SMO239G0187, SMO351G0033, SMO364G0809, SMO358G0113, SMO364G0173,
SMO116G0012, SMO356G0555, SMO367G0677, SMO367G0228, SMO367G0309, SMO364G0497, SMO174G0140, SMO141G0261, SMO112G0090, SMO164G0063, SMO367G0561, SMO329G0022, SMO200G0272, SMO358G0685, SMO083G0006, SMO361G0410, SMO146G0129, SMO111G0030, SMO367G0829, SMO141G0190, SMO351G0187, SMO137G0384, SMO367G1232, SMO361G0638, SMO340G0109,
SMO169G0088, SMO146G0048, SMO230G0027, SMO166G0055, SMO203G0152, SMO196G0172, SMO364G0540, SMO114G0083, SMO254G0003, SMO270G0019, SMO351G0457, SMO361G0362, SMO201G0102, SMO121G0003, SMO236G0010, SMO367G0385, SMO147G0418, SMO146G0365, SMO367G0585, SMO347G0110, SMO230G0072, SMO364G0814, SMO367G0005, SMO199G0123, SMO351G0049,
SMO282G0001, SMO119G0050, SMO169G0291, SMO367G0663, SMO338G0027, SMO361G0179, SMO198G0016, SMO143G0094, SMO367G0739, SMO169G0056, SMO115G0234, SMO116G0205, SMO115G0040, SMO140G0001, SMO199G0113, SMO351G0295, SMO146G0119, SMO364G0226, SMO146G0345, SMO351G0053, SMO353G0430, SMO364G0871, SMO351G0041, SMO361G0370, SMO353G0145,
SMO329G0029, SMO304G0065, SMO197G0057, SMO364G0297, SMO140G0106, SMO351G0540, SMO118G0465, SMO201G0137, SMO351G0265, SMO270G0132, SMO165G0017, SMO199G0091, SMO367G0232, SMO141G0076, SMO351G0186, SMO069G0006, SMO083G0011, SMO367G0393, SMO367G0953, SMO361G0425, SMO147G0140, SMO343G0118, SMO163G0028, SMO140G0094, SMO367G0608,
SMO353G0061, SMO200G0089, SMO340G0060, SMO356G0728, SMO137G0181, SMO203G0197, SMO364G0084, SMO171G0012, SMO119G0250, SMO112G0016, SMO172G0027, SMO351G0142, SMO367G0906, SMO147G0031, SMO364G0351, SMO358G0225, SMO111G0023, SMO364G0237, SMO364G0799, SMO115G0123, SMO239G0048, SMO367G0777, SMO011G0001, SMO118G0486, SMO361G0760,
SMO347G0180, SMO327G0023, SMO356G0527, SMO201G0148, SMO112G0028

EC_4 lyases (30):
SMO134G0110 SMO111G0089 SMO351G0008 SMO337G0051 SMO364G0940 SMO117G0267 SMO235G0041 SMO115G0181 SMO271G0046 SMO116G0030 SMO347G0555 SMO364G0591 SMO134G0093 SMO367G0496 SMO117G0072 SMO364G0107 SMO203G0243 SMO136G0007 SMO203G0174 SMO119G0208 SMO239G0075 SMO200G0150 SMO353G0412 SMO164G0204 SMO331G0027
SMO198G0025 SMO351G0252 SMO364G0639 SMO351G0482 SMO203G0135

EC_5 isomerases (8):
SMO114G0097, SMO147G0367, SMO197G0025, SMO197G0077, SMO259G0020, SMO347G0492, SMO353G0235, SMO358G0251

EC_6 ligases (4):
SMO145G0008, SMO170G0022, SMO222G0007, SMO347G0105

MapMan bin: Enzyme classification
Identifier: 50
Child terms with annotated genes: Enzyme classification > EC_1 oxidoreductases (428); Enzyme classification > EC_2 transferases (686); Enzyme classification > EC_3 hydrolases (180); Enzyme classification > EC_4 lyases (30); Enzyme classification > EC_5 isomerases (8); Enzyme classification > EC_6 ligases (4)
